EMBL GEMs Xylanimonas cellulosilytica DSM 15894: Membrane bioenergetics
Organism: Xylanimonas cellulosilytica DSM 15894
3 reactions and 4 genes.
The model file names no subsystems; reactions are grouped by the subsystem or pathway that their identifiers have in BiGG, VMH, KEGG or MetaCyc, so a group may be only a fragment of its pathway.

- FMN + H+ + NADPH => NADP+ + Flavin mononucleotide reduced in the cytosol. FMN reductase  NADPH dependent, encoded by WP_012879841.1.
- H+ + NADH + Menaquinone 7 => NAD+ + Menaquinol 7 in the cytosol. NADH dehydrogenase  Menaquinone 7  no proton, encoded by WP_012877908.1.
- 2 H+ [cytosol] + Nitrate [cytosol] + Menaquinol 7 [cytosol] => H2O [cytosol] + Nitrite [cytosol] + 2 H+ [extracellular space] + Menaquinone 7 [cytosol]. Nitrate reductase, encoded by WP_012878582.1 and WP_012878583.1.

Genes: WP_012879841.1, WP_012877908.1, WP_012878582.1, WP_012878583.1